EMBL GEMs Rufibacter roseus CCM 8621: Galactose metabolism
Organism: Rufibacter roseus CCM 8621
5 reactions and 3 genes.
The model file names no subsystems; reactions are grouped by the subsystem or pathway that their identifiers have in BiGG, VMH, KEGG or MetaCyc, so a group may be only a fragment of its pathway.

reaction | equation | compartment | EC | gene rule | PMID
6PGALSZ: 6-phospho-beta-galactosidase | H2O + Lactose-6-phosphate -> D-Glucose + D-Galactose 6-phosphate | cytosol | - | WP_082883075.1 | -
GAL6PI: Galactose-6-phosphate isomerase | D-Galactose 6-phosphate <-> D-Tagatose 6-phosphate | cytosol | - | - | -
GALT: Galactose 1 phosphate uridylyltransferase | Alpha-D-Galactose 1-phosphate + H+ + UTP <-> Diphosphate + UDPgalactose | cytosol | 2.7.7.64 | WP_066623125.1 | -
GLCAASE3: Beta-glucuronidase (tryptophanyl) | H2O + Tryptophanyl-beta-D-glucuronide -> D-Glucuronate + H+ + L-Tryptophan | cytosol | - | WP_066621918.1 | -
GLCURT: Glucuronosyltransferase (tryptophanyl) | L-Tryptophan + UDP-D-glucuronate <-> UDP + Tryptophanyl-beta-D-glucuronide | cytosol | - | - | -

Genes: WP_082883075.1, WP_066623125.1, WP_066621918.1